A KEGG organism pathway
Organism: Schistocerca gregaria (desert locust) (Eukaryotes > Animals > Insects > other Insecta)
Genes are placed on KEGG's reference pathway by orthology. The organism may not use every step.

Reactions
Phosphatidylcholine <=> Arachidonate. Phosphatidylcholine + H2O <=> 1-Acyl-sn-glycero-3-phosphocholine + Arachidonate (R01317, EC 3.1.1.4). Catalysed by secretory phospholipase A2: 126285116, 126293459.
Prostaglandin F2alpha => 15-Keto-prostaglandin F2alpha. Prostaglandin F2alpha + NAD+ <=> 15-Keto-prostaglandin F2alpha + NADH + H+ (R02683, EC 1.1.1.141). Catalysed by 15-hydroxyprostaglandin dehydrogenase (NAD): 126354462, 126354772.
Prostaglandin H2 <=> Prostaglandin E2 (R02265, EC 5.3.99.3). Catalysed by microsomal prostaglandin-E synthase 2: Su(P) (126267722); cytosolic prostaglandin-E synthase: p23 (126295215).
Prostaglandin E2 => (5Z,13E)-11alpha-Hydroxy-9,15-dioxoprost-5,13-dienoate. Prostaglandin E2 + NAD+ <=> (5Z,13E)-11alpha-Hydroxy-9,15-dioxoprost-5,13-dienoate + NADH + H+ (R02580, EC 1.1.1.141). Catalysed by 15-hydroxyprostaglandin dehydrogenase (NAD): 126354462, 126354772.
(5Z,13E)-11alpha-Hydroxy-9,15-dioxoprost-5,13-dienoate => (5Z)-11alpha-Hydroxy-9,15-dioxoprostanoate. (5Z)-11alpha-Hydroxy-9,15-dioxoprostanoate + NAD+ <=> (5Z,13E)-11alpha-Hydroxy-9,15-dioxoprost-5,13-dienoate + NADH + H+ (R04556, EC 1.3.1.48). Catalysed by prostaglandin reductase 1: 126278533, 126278534, 126278535, 126278536, 126278559, 126281885, 126281906, 126282141, 126282149, 126282154, 126282161, 126282168, 126282175, 126282209, 126282218, 126306808, 126334861.
(5Z,13E)-11alpha-Hydroxy-9,15-dioxoprost-5,13-dienoate => (5Z)-11alpha-Hydroxy-9,15-dioxoprostanoate. (5Z)-11alpha-Hydroxy-9,15-dioxoprostanoate + NADP+ <=> (5Z,13E)-11alpha-Hydroxy-9,15-dioxoprost-5,13-dienoate + NADPH + H+ (R04557, EC 1.3.1.48). Catalysed by prostaglandin reductase 1: 126278533, 126278534, 126278535, 126278536, 126278559, 126281885, 126281906, 126282141, 126282149, 126282154, 126282161, 126282168, 126282175, 126282209, 126282218, 126306808, 126334861.
Prostaglandin E2 => Prostaglandin F2alpha. Prostaglandin F2alpha + NADP+ <=> Prostaglandin E2 + NADPH + H+ (R02581, EC 1.1.1.184, 1.1.1.189). Catalysed by carbonyl reductase 1: 126347063.
Prostaglandin H2 <=> Prostaglandin D2 (R02266, EC 5.3.99.2). Catalysed by prostaglandin-H2 D-isomerase / glutathione transferase: 126282422, 126336691, 126336692, 126336693, 126336695, 126336696, 126336700, 126336730.
15(S)-HPETE => (15S)-15-Hydroxy-5,8,11-cis-13-trans-eicosatetraenoate. 2 Glutathione + 15(S)-HPETE <=> Glutathione disulfide + (15S)-15-Hydroxy-5,8,11-cis-13-trans-eicosatetraenoate + H2O (R07035, EC 1.11.1.12). Catalysed by phospholipid-hydroperoxide glutathione peroxidase: 126272591, 126352401, 126352417.
Leukotriene A4 => Leukotriene B4. Leukotriene A4 + H2O <=> Leukotriene B4 (R03057, EC 3.3.2.6). Catalysed by leukotriene-A4 hydrolase: 126273372.
Leukotriene B4 => 12-Keto-leukotriene B4. Leukotriene B4 + NAD+ <=> 12-Keto-leukotriene B4 + H+ + NADH (R03863, EC 1.3.1.48). Catalysed by prostaglandin reductase 1: 126278533, 126278534, 126278535, 126278536, 126278559, 126281885, 126281906, 126282141, 126282149, 126282154, 126282161, 126282168, 126282175, 126282209, 126282218, 126306808, 126334861.
Leukotriene B4 => 12-Keto-leukotriene B4. Leukotriene B4 + NADP+ <=> 12-Keto-leukotriene B4 + H+ + NADPH (R03864, EC 1.3.1.48). Catalysed by prostaglandin reductase 1: 126278533, 126278534, 126278535, 126278536, 126278559, 126281885, 126281906, 126282141, 126282149, 126282154, 126282161, 126282168, 126282175, 126282209, 126282218, 126306808, 126334861.
Leukotriene C4 => Leukotriene D4. Leukotriene C4 + H2O <=> Leukotriene D4 + L-Glutamate (R09875, EC 3.4.19.14). Catalysed by gamma-glutamyltranspeptidase / glutathione hydrolase / leukotriene-C4 hydrolase: 126283788, 126283989, 126283998.
5(S)-HPETE => 5(S)-HETE. 2 Glutathione + 5(S)-HPETE <=> Glutathione disulfide + 5(S)-HETE + H2O (R07034, EC 1.11.1.12). Catalysed by phospholipid-hydroperoxide glutathione peroxidase: 126272591, 126352401, 126352417.
12(S)-HPETE => 12(S)-HETE. 2 Glutathione + 12(S)-HPETE <=> Glutathione disulfide + 12(S)-HETE + H2O (R13043, EC 1.11.1.12). Catalysed by phospholipid-hydroperoxide glutathione peroxidase: 126272591, 126352401, 126352417.

This pathway is Arachidonic acid metabolism - Schistocerca gregaria (desert locust).
KEGG pathway sgre00590
Class: Metabolism > Lipid metabolism
